Peptidyl-diphthamide biosynthesis in Haloterrigena alkaliphila

Class: Protein modification. Proteins placed by automatic annotation (unreviewed entries).

Member: diphthine synthase (EC 2.1.1.98). Genes: dphB (J0X25_01980, A0A8A2VHB2)
  2-[(3S)-amino-3-carboxypropyl]-L-histidyl-[translation elongation factor 2] + 3 S-adenosyl-L-methionine = diphthine-[translation elongation factor 2] + 3 S-adenosyl-L-homocysteine + 3 H(+) [RHEA:36415]
Member: 2-(3-amino-3-carboxypropyl)histidine synthase (EC 2.5.1.108). Genes: dph2 (J0X25_15745, A0A8A2VEV3)
  L-histidyl-[translation elongation factor 2] + S-adenosyl-L-methionine = 2-[(3S)-amino-3-carboxypropyl]-L-histidyl-[translation elongation factor 2] + S-methyl-5'-thioadenosine + H(+) [RHEA:36783]
